(R)-pantothenate biosynthesis in Yoonia vestfoldensis

Class: Cofactor biosynthesis. Proteins placed by automatic annotation (unreviewed entries).

Sub-pathway: (R)-pantoate from 3-methyl-2-oxobutanoate
Step 1 of 2: 3-methyl-2-oxobutanoate hydroxymethyltransferase (EC 2.1.2.11). Genes: panB (LOKVESSMR4R_00064, A0A1Y0E797)
  (6R)-5,10-methylene-5,6,7,8-tetrahydrofolate + 3-methyl-2-oxobutanoate + H2O = 2-dehydropantoate + (6S)-5,6,7,8-tetrahydrofolate [RHEA:11824]
Step 2 of 2: 2-dehydropantoate 2-reductase (EC 1.1.1.169). Genes: panE (LOKVESSMR4R_01367, A0A1Y0EAP6)
  (R)-pantoate + NADP(+) = 2-dehydropantoate + NADPH + H(+) [RHEA:16233]

Sub-pathway: (R)-pantothenate from (R)-pantoate and beta-alanine
Step 1 of 1: pantoate--beta-alanine ligase (AMP-forming) (EC 6.3.2.1). Genes: panC (LOKVESSMR4R_00063, A0A1Y0E7R0)
  (R)-pantoate + beta-alanine + ATP = (R)-pantothenate + AMP + diphosphate + H(+) [RHEA:10912]
